Porphyrin metabolism - Nothoprocta perdicaria (Chilean tinamou)
KEGG pathway npd00860
Organism: Nothoprocta perdicaria (Chilean tinamou) (Eukaryotes > Animals > Birds > Palaeognathae)
Derived from the reference map by orthology, which does not show that the pathway is active here.
Class: Metabolism > Metabolism of cofactors and vitamins

Heme biosynthesis, animals and fungi, glycine => heme (module M00868, complete in this genome)
1. Glycine => 5-Aminolevulinate. Succinyl-CoA + Glycine <=> 5-Aminolevulinate + CoA + CO2 (R00830, EC 2.3.1.37). Catalysed by 5-aminolevulinate synthase: ALAS1 (112953016).
2. 5-Aminolevulinate => Porphobilinogen. 2 5-Aminolevulinate <=> Porphobilinogen + 2 H2O (R00036, EC 4.2.1.24). Catalysed by porphobilinogen synthase: ALAD (112955868).
3. Porphobilinogen => Hydroxymethylbilane. 4 Porphobilinogen + H2O <=> Hydroxymethylbilane + 4 Ammonia (R00084, EC 2.5.1.61). Catalysed by hydroxymethylbilane synthase: HMBS (112948064).
4. Hydroxymethylbilane => Uroporphyrinogen III. Hydroxymethylbilane <=> Uroporphyrinogen III + H2O (R03165, EC 4.2.1.75). Catalysed by uroporphyrinogen-III synthase: UROS (112947821).
5. Uroporphyrinogen III => Coproporphyrinogen III. Uroporphyrinogen III <=> Coproporphyrinogen III + 4 CO2 (R03197, EC 4.1.1.37). Catalysed by uroporphyrinogen decarboxylase: UROD (112959573).
6. Coproporphyrinogen III => Protoporphyrinogen IX. Coproporphyrinogen III + Oxygen <=> Protoporphyrinogen IX + 2 CO2 + 2 H2O (R03220, EC 1.3.3.3). Catalysed by coproporphyrinogen III oxidase: CPOX (112944415).
7. Protoporphyrinogen IX => Protoporphyrin. Protoporphyrinogen IX + 3 Oxygen <=> Protoporphyrin + 3 Hydrogen peroxide (R03222, EC 1.3.3.4). Catalysed by protoporphyrinogen/coproporphyrinogen III oxidase: PPOX (112950652).
8. Protoporphyrin => Heme. Protoporphyrin + Fe2+ <=> Heme + 2 H+ (R00310, EC 4.98.1.1). Catalysed by protoporphyrin/coproporphyrin ferrochelatase: FECH (112950047).

Heme biosynthesis, bacteria, glutamyl-tRNA => coproporphyrin III => heme (module M00926, partly present)
1. L-Glutamyl-tRNA(Glu) => (S)-4-Amino-5-oxopentanoate. Reaction R04109. No gene is listed for this step.
2. (S)-4-Amino-5-oxopentanoate => 5-Aminolevulinate. Reaction R02272. No gene is listed for this step.
3. 5-Aminolevulinate => Porphobilinogen. Reaction R00036 (ALAD), as in step 2 of module M00868.
4. Porphobilinogen => Hydroxymethylbilane. Reaction R00084 (HMBS), as in step 3 of module M00868.
5. Hydroxymethylbilane => Uroporphyrinogen III. Reaction R03165 (UROS), as in step 4 of module M00868.
6. Uroporphyrinogen III => Coproporphyrinogen III. Reaction R03197 (UROD), as in step 5 of module M00868.
7. Coproporphyrinogen III => Coproporphyrin III. Coproporphyrinogen III + 3 Oxygen <=> Coproporphyrin III + 3 Hydrogen peroxide (R04178, EC 1.3.3.15). Catalysed by protoporphyrinogen/coproporphyrinogen III oxidase: PPOX.
8. Coproporphyrin III => Fe-coproporphyrin III. Fe-coproporphyrin III + 2 H+ <=> Coproporphyrin III + Fe2+ (R11329, EC 4.99.1.9). Catalysed by protoporphyrin/coproporphyrin ferrochelatase: FECH.
9. Fe-coproporphyrin III => Heme. Reaction R11522. No gene is listed for this step.

Further reactions
- L-Glutamate => L-Glutamyl-tRNA(Glu). tRNA(Glu) + L-Glutamate + ATP <=> L-Glutamyl-tRNA(Glu) + Diphosphate + AMP (R05578, EC 6.1.1.17). Catalysed by glutamyl-tRNA synthetase: EARS2 (112959778); bifunctional glutamyl/prolyl-tRNA synthetase: EPRS1 (112955111).
- Cob(II)yrinate a,c diamide => Adenosyl cobyrinate a,c diamide. 2 ATP + 2 Cob(II)yrinate a,c diamide + [Reduced NADPH---hemoprotein reductase] <=> 2 Triphosphate + 2 Adenosyl cobyrinate a,c diamide + [Oxidized NADPH---hemoprotein reductase] (R12184, EC 2.5.1.17). Catalysed by cob(I)alamin adenosyltransferase: MMAB (112945186).
- Cob(I)yrinate a,c diamide => Adenosyl cobyrinate a,c diamide. Cob(I)yrinate a,c diamide + ATP <=> Adenosyl cobyrinate a,c diamide + Triphosphate (R05220, EC 2.5.1.17). Catalysed by cob(I)alamin adenosyltransferase: MMAB.
- Uroporphyrinogen I => Coproporphyrinogen I. Uroporphyrinogen I <=> Coproporphyrinogen I + 4 CO2 (R04972, EC 4.1.1.37). Catalysed by uroporphyrinogen decarboxylase: UROD.
- Heme <=> Biliverdin + Fe2+. Heme + 3 [Reduced NADPH---hemoprotein reductase] + 3 Oxygen <=> Biliverdin + CO + Fe2+ + 3 [Oxidized NADPH---hemoprotein reductase] + 3 H2O (R00311, EC 1.14.14.18). Catalysed by heme oxygenase 1: HMOX1 (112958417); heme oxygenase 2: HMOX2 (112955734).
- Fe2+ => Fe3+. Oxygen + 4 Fe2+ + 4 H+ <=> 4 Fe3+ + 2 H2O (R00078, EC 1.16.3.1). Catalysed by ferritin heavy chain: FTH1 (112948013); hephaestin: HEPHL1 (112958998), HEPH (112960419); frataxin: FXN (112944401).
- Biliverdin => Bilirubin. Bilirubin + NAD+ <=> Biliverdin + NADH + H+ (R02391, EC 1.3.1.24). Catalysed by biliverdin reductase: BLVRA (112953621); biliverdin reductase / flavin reductase: BLVRB (112955489).
- Bilirubin => Bilirubin beta-diglucuronide. 2 UDP-glucuronate + Bilirubin <=> 2 UDP + Bilirubin beta-diglucuronide (R02389, EC 2.4.1.17). Catalysed by glucuronosyltransferase: 112942762, 112950587.
- Bilirubin beta-diglucuronide => D-Urobilinogen. Bilirubin beta-diglucuronide + 2 H2O + 3 Reduced acceptor <=> D-Urobilinogen + 2 D-Glucuronate + 3 Acceptor (R04979, EC 3.2.1.31). Catalysed by beta-glucuronidase: GUSB (112945367).
- Biliverdin => Bilirubin. Bilirubin + NADP+ <=> Biliverdin + NADPH + H+ (R02393, EC 1.3.1.24). Catalysed by biliverdin reductase: BLVRA; biliverdin reductase / flavin reductase: BLVRB.
- Heme => Cytochrome c. Cytochrome c <=> Apocytochrome c + Heme (R02480, EC 4.4.1.17). Catalysed by cytochrome c heme-lyase: 112946241.
- Heme => Heme O. Heme + H2O + trans,trans-Farnesyl diphosphate <=> Heme O + Diphosphate (R07411, EC 2.5.1.141). Catalysed by heme o synthase: 112957657.
- Heme O => Heme A. Heme O + H2O + 2 Acceptor <=> Heme A + 2 Reduced acceptor (R07412, EC 1.17.99.9). Catalysed by heme a synthase: COX15 (112957087).
- Cob(I)alamin => Cobamide coenzyme. ATP + Cob(I)alamin <=> Triphosphate + Cobamide coenzyme (R01492, EC 2.5.1.17). Catalysed by cob(I)alamin adenosyltransferase: MMAB.
- Cobinamide => Adenosyl cobinamide. ATP + Cobinamide <=> Triphosphate + Adenosyl cobinamide (R07268, EC 2.5.1.17). Catalysed by cob(I)alamin adenosyltransferase: MMAB.

Modules complete in this genome
- Heme biosynthesis, animals and fungi, glycine => heme (M00868)
